Organism: Terasakiispira papahanaumokuakeensis. Proteins placed by automatic annotation (unreviewed entries).

Sub-pathway: N-formimidoyl-L-glutamate from L-histidine
Step 1 of 3: histidine ammonia-lyase (EC 4.3.1.3). Genes: hutH (BFW38_08125, A0A1E2V927)
  L-histidine = trans-urocanate + NH4(+) [RHEA:21232]
Step 2 of 3: urocanate hydratase (EC 4.2.1.49). Genes: hutU (BFW38_08120, A0A1E2V931)
  4-imidazolone-5-propanoate = trans-urocanate + H2O [RHEA:13101]
Step 3 of 3: imidazolonepropionase (EC 3.5.2.7). Genes: hutI (BFW38_08110, A0A1E2V932)
  4-imidazolone-5-propanoate + H2O = N-formimidoyl-L-glutamate [RHEA:23660]

Sub-pathway: L-glutamate from N-formimidoyl-L-glutamate (hydrolase route)
Step 1 of 1: formimidoylglutamase (EC 3.5.3.8). Genes: hutG (BFW38_08115, A0A1E2VE61)
  N-formimidoyl-L-glutamate + H2O = formamide + L-glutamate [RHEA:22492]

Pathway: L-histidine degradation into L-glutamate (amino-acid degradation) in Terasakiispira papahanaumokuakeensis.
